Nitrate reduction (denitrification) in Hydrogenophaga pseudoflava

Class: Nitrogen metabolism. Proteins placed by automatic annotation (unreviewed entries).

Sub-pathway: dinitrogen from nitrate
Step 4 of 4: nitrous-oxide reductase (EC 1.7.2.4). Genes: nosZ (HPF_17320, A0A4P6X4H4)
  N2 + 2 Fe(III)-[cytochrome c] + H2O = nitrous oxide + 2 Fe(II)-[cytochrome c] + 2 H(+) [RHEA:43108]
